Organism: Acidithiobacillus thiooxidans ATCC 19377. Proteins placed by automatic annotation (unreviewed entries).

Sub-pathway: UDP-N-acetyl-alpha-D-glucosamine from N-acetyl-alpha-D-glucosamine 1-phosphate
Step 1 of 1: UDP-N-acetylglucosamine diphosphorylase (EC 2.7.7.23); glucosamine-1-phosphate N-acetyltransferase (EC 2.3.1.157). Genes: glmU (GCD22_00054, A0A5P9XKX1)
  N-acetyl-alpha-D-glucosamine 1-phosphate + UTP + H(+) = UDP-N-acetyl-alpha-D-glucosamine + diphosphate [RHEA:13509]
  alpha-D-glucosamine 1-phosphate + acetyl-CoA = N-acetyl-alpha-D-glucosamine 1-phosphate + CoA + H(+) [RHEA:13725]

Pathway: UDP-N-acetyl-alpha-D-glucosamine biosynthesis (nucleotide-sugar biosynthesis) in Acidithiobacillus thiooxidans ATCC 19377.
